Glycerophospholipid metabolism - Solanum lycopersicum (tomato)
KEGG pathway sly00564
Organism: Solanum lycopersicum (tomato) (Eukaryotes > Plants > Eudicots > Nightshade family)
Genes are placed on KEGG's reference pathway by orthology. The organism may not use every step.
Class: Metabolism > Lipid metabolism

[Phosphatidylethanolamine (PE) biosynthesis, ethanolamine => PE (module M00092, complete in this genome)]
(1) Ethanolamine => Ethanolamine phosphate. ATP + Ethanolamine <=> ADP + Ethanolamine phosphate (R01468, EC 2.7.1.82). Catalysed by ethanolamine kinase: 101258577; choline/ethanolamine kinase: 101256870.
(2) Ethanolamine phosphate => CDP-ethanolamine. CTP + Ethanolamine phosphate <=> Diphosphate + CDP-ethanolamine (R02038, EC 2.7.7.14). Catalysed by ethanolamine-phosphate cytidylyltransferase: 101265643, 101255745, 101248311.
(3) CDP-ethanolamine => Phosphatidylethanolamine. Reaction R02057. No gene is listed for this step.

[Phosphatidylcholine (PC) biosynthesis, choline => PC (module M00090, partly present)]
(1) Choline => Choline phosphate. ATP + Choline <=> ADP + Choline phosphate (R01021, EC 2.7.1.32). Catalysed by choline/ethanolamine kinase: 101256870.
(2) Choline phosphate => CDP-choline. CTP + Choline phosphate <=> Diphosphate + CDP-choline (R01890, EC 2.7.7.15). Catalysed by choline-phosphate cytidylyltransferase: 101264888.
(3) CDP-choline => Phosphatidylcholine. Reaction R01321. No gene is listed for this step.

[Phosphatidylethanolamine (PE) biosynthesis, PA => PS => PE (module M00093, partly present)]
(1) Phosphatidate => CDP-diacylglycerol. CTP + Phosphatidate <=> Diphosphate + CDP-diacylglycerol (R01799, EC 2.7.7.41). Catalysed by phosphatidate cytidylyltransferase: 101245291, 101259812, 101244032, 101264650.
(2) CDP-diacylglycerol => Phosphatidylserine. Reaction R01800. No gene is listed for this step.
(3) Phosphatidylserine => Phosphatidylethanolamine. Phosphatidylserine <=> Phosphatidylethanolamine + CO2 (R02055, EC 4.1.1.65). Catalysed by phosphatidylserine decarboxylase: 101266981, 543838.

[Further reactions]
- Phosphatidyl-N-methylethanolamine => Phosphatidyl-N-dimethylethanolamine. S-Adenosyl-L-methionine + Phosphatidyl-N-methylethanolamine <=> S-Adenosyl-L-homocysteine + Phosphatidyl-N-dimethylethanolamine (R03424, EC 2.1.1.71). Catalysed by phosphatidyl-N-methylethanolamine N-methyltransferase: 101257780.
- Phosphatidyl-N-dimethylethanolamine => Phosphatidylcholine. S-Adenosyl-L-methionine + Phosphatidyl-N-dimethylethanolamine <=> S-Adenosyl-L-homocysteine + Phosphatidylcholine (R01320, EC 2.1.1.71). Catalysed by phosphatidyl-N-methylethanolamine N-methyltransferase: 101257780.
- Phosphatidylcholine => Phosphatidate. Phosphatidylcholine + H2O <=> Phosphatidate + Choline (R01310, EC 3.1.4.4). Catalysed by phospholipase D1/2: 101265364, 101260675, 101245304, 101246303, 101244067, 101248969, 101249590, 101253987, 101256058, TPLD (101257989), 101264185, 101264680, PLDa2 (544251), PLDb2 (543821), PLDa1 (543819), PLDb1 (544181); phospholipase D3/4: 101264238.
- Phosphatidate => 1,2-Diacyl-sn-glycerol. Phosphatidate + H2O <=> 1,2-Diacyl-sn-glycerol + Orthophosphate (R02239, EC 3.1.3.4). Catalysed by phosphatidate phosphatase LPIN: 101243737, 101261812, 101256049; diacylglycerol diphosphate phosphatase / phosphatidate phosphatase: 101257361, 101267988, 101268277, 101260497, 101268570.
- 1,2-Diacyl-sn-glycerol => Phosphatidate. ATP + 1,2-Diacyl-sn-glycerol <=> ADP + Phosphatidate (R02240, EC 2.7.1.107). Catalysed by diacylglycerol kinase (ATP): 101256961, 101243786, 101257014, 101253668, 101243968, DGK1 (544171), 101262422, 101264835.
- Phosphatidylcholine => Choline phosphate + 1,2-Diacyl-sn-glycerol. Phosphatidylcholine + H2O <=> 1,2-Diacyl-sn-glycerol + Choline phosphate (R01312, EC 3.1.4.3). Catalysed by phospholipase C: 101259566, 101248078, 101244700.
- Phosphatidylcholine => 1-Acyl-sn-glycero-3-phosphocholine. Phosphatidylcholine + H2O <=> 1-Acyl-sn-glycero-3-phosphocholine + Fatty acid (R01315, EC 3.1.1.4). Catalysed by secretory phospholipase A2: 101252788; TAG lipase / steryl ester hydrolase / phospholipase A2 / LPA acyltransferase: 101263951, 101255254.
- 1-Acyl-sn-glycero-3-phosphocholine => Phosphatidylcholine. Acyl-CoA + 1-Acyl-sn-glycero-3-phosphocholine <=> CoA + Phosphatidylcholine (R01318, EC 2.3.1.23). Catalysed by lysophosphatidylcholine acyltransferase / lyso-PAF acetyltransferase: 101267740, 101251880; lysophospholipid acyltransferase: 101262395, 101246167, 101249665.
- Phosphatidylcholine => 2-Acyl-sn-glycero-3-phosphocholine. Phosphatidylcholine + H2O <=> 2-Acyl-sn-glycero-3-phosphocholine + Fatty acid (R01316, EC 3.1.1.32). Catalysed by phospholipase A1: 101244190, 101256040, 101249029, 101243895; phospholipase A1: 101248256, 544234.
- sn-Glycero-3-phosphocholine => sn-Glycerol 3-phosphate + Choline. sn-Glycero-3-phosphocholine + H2O <=> Choline + sn-Glycerol 3-phosphate (R01030, EC 3.1.4.46). Catalysed by glycerophosphoryl diester phosphodiesterase: 101261241; glycerophosphodiester phosphodiesterase: 101264545, 101261081.
- sn-Glycerol 3-phosphate <=> Glycerone phosphate. sn-Glycerol 3-phosphate + NAD+ <=> Glycerone phosphate + NADH + H+ (R00842, EC 1.1.1.8). Catalysed by glycerol-3-phosphate dehydrogenase (NAD+): 101264154, 101253049, 101253092, 101260923.
- 1-Acyl-sn-glycerol 3-phosphate => Phosphatidate. Phosphatidate + CoA <=> 1-Acyl-sn-glycerol 3-phosphate + Acyl-CoA (R02241, EC 2.3.1.51). Catalysed by 1-acyl-sn-glycerol-3-phosphate acyltransferase: 101267419; lysocardiolipin and lysophospholipid acyltransferase: 101261466, 101248193; lysophospholipid acyltransferase: 101262395, 101246167, 101249665; lysophosphatidic acid acyltransferase / lysophosphatidylinositol acyltransferase: 101249615, 101261177, 101251846; TAG lipase / steryl ester hydrolase / phospholipase A2 / LPA acyltransferase: 101263951, 101255254.
- sn-Glycerol 3-phosphate <=> Glycerone phosphate. sn-Glycerol 3-phosphate + FAD <=> Glycerone phosphate + FADH2 (R00848, EC 1.1.5.3). Catalysed by glycerol-3-phosphate dehydrogenase: 101244050.
- sn-Glycerol 3-phosphate => 1-Acyl-sn-glycerol 3-phosphate. sn-Glycerol 3-phosphate + Acyl-CoA <=> 1-Acyl-sn-glycerol 3-phosphate + CoA (R00851, EC 2.3.1.15). Catalysed by glycerol-3-phosphate O-acyltransferase: GPAT (543901); glycerol-3-phosphate O-acyltransferase 3/4: 101256206; glycerol-3-phosphate acyltransferase: 101254424, 101249731, GPAT6 (101251501), 101257357, 101247838.
- CDP-glycerol => sn-Glycerol 3-phosphate. CDP-glycerol + H2O <=> CMP + sn-Glycerol 3-phosphate (R00855, EC 3.6.1.16). Catalysed by manganese-dependent ADP-ribose/CDP-alcohol diphosphatase: 101246124.
- Acyl-CoA + sn-Glycerol 3-phosphate => 2-Acyl-sn-glycerol 3-phosphate. sn-Glycerol 3-phosphate + Acyl-CoA <=> 2-Acyl-sn-glycerol 3-phosphate + CoA (R06872, EC 2.3.1.198). Catalysed by glycerol-3-phosphate acyltransferase: 101254424, 101249731, GPAT6, 101257357, 101247838.
- Phosphatidylserine => 2-Acyl-sn-glycero-3-phosphoserine. Phosphatidylserine + H2O <=> 2-Acyl-sn-glycero-3-phosphoserine + Fatty acid (R04034, EC 3.1.1.32). Catalysed by phospholipase A1: 101244190, 101256040, 101249029, 101243895; phospholipase A1: 101248256, 544234.
- 2-Acyl-sn-glycero-3-phosphocholine => sn-Glycero-3-phosphocholine. 2-Acyl-sn-glycero-3-phosphocholine + H2O <=> sn-Glycero-3-phosphocholine + Fatty acid (R02747, EC 3.1.1.5). Catalysed by lysophospholipase II: 101261789, 101243765, 101266950, 101264846.
- Phosphatidylethanolamine => Phosphatidate. Phosphatidylethanolamine + H2O <=> Ethanolamine + Phosphatidate (R02051, EC 3.1.4.4). Catalysed by phospholipase D1/2: 101265364, 101260675, 101245304, 101246303, 101244067, 101248969, 101249590, 101253987, 101256058, TPLD, 101264185, 101264680, PLDa2, PLDb2, PLDa1, PLDb1; phospholipase D3/4: 101264238.
- Phosphatidylethanolamine => Ethanolamine phosphate + 1,2-Diacyl-sn-glycerol. Phosphatidylethanolamine + H2O <=> 1,2-Diacyl-sn-glycerol + Ethanolamine phosphate (R02052, EC 3.1.4.3). Catalysed by phospholipase C: 101259566, 101248078, 101244700.
- Ethanolamine phosphate => N-Methylethanolamine phosphate. S-Adenosyl-L-methionine + Ethanolamine phosphate <=> S-Adenosyl-L-homocysteine + N-Methylethanolamine phosphate (R02037, EC 2.1.1.103). Catalysed by phosphoethanolamine N-methyltransferase: 101247110, 101246730, 543681.
- N-Methylethanolamine phosphate => Phosphodimethylethanolamine. S-Adenosyl-L-methionine + N-Methylethanolamine phosphate <=> S-Adenosyl-L-homocysteine + Phosphodimethylethanolamine (R06868, EC 2.1.1.103). Catalysed by phosphoethanolamine N-methyltransferase: 101247110, 101246730, 543681.
- Phosphodimethylethanolamine => Choline phosphate. S-Adenosyl-L-methionine + Phosphodimethylethanolamine <=> S-Adenosyl-L-homocysteine + Choline phosphate (R06869, EC 2.1.1.103). Catalysed by phosphoethanolamine N-methyltransferase: 101247110, 101246730, 543681.
- Phosphatidylethanolamine => 1-Acyl-sn-glycero-3-phosphoethanolamine. Phosphatidylethanolamine + H2O <=> 1-Acyl-sn-glycero-3-phosphoethanolamine + Fatty acid (R02053, EC 3.1.1.4). Catalysed by secretory phospholipase A2: 101252788; TAG lipase / steryl ester hydrolase / phospholipase A2 / LPA acyltransferase: 101263951, 101255254.
- sn-Glycero-3-phosphoethanolamine => Ethanolamine + sn-Glycerol 3-phosphate. sn-Glycero-3-phosphoethanolamine + H2O <=> Ethanolamine + sn-Glycerol 3-phosphate (R01470, EC 3.1.4.46). Catalysed by glycerophosphoryl diester phosphodiesterase: 101261241; glycerophosphodiester phosphodiesterase: 101264545, 101261081.
- 1-Acyl-sn-glycero-3-phosphoethanolamine => Phosphatidylethanolamine. Phosphatidylethanolamine + CoA <=> 1-Acyl-sn-glycero-3-phosphoethanolamine + Acyl-CoA (R04480, EC 2.3.1.23). Catalysed by lysophospholipid acyltransferase: 101262395, 101246167, 101249665.
- Phosphatidylethanolamine => 2-Acyl-sn-glycero-3-phosphoethanolamine. Phosphatidylethanolamine + H2O <=> 2-Acyl-sn-glycero-3-phosphoethanolamine + Fatty acid (R02054, EC 3.1.1.32). Catalysed by phospholipase A1: 101244190, 101256040, 101249029, 101243895; phospholipase A1: 101248256, 544234.
- 2-Acyl-sn-glycero-3-phosphoethanolamine => sn-Glycero-3-phosphoethanolamine. 2-Acyl-sn-glycero-3-phosphoethanolamine + H2O <=> Fatty acid + sn-Glycero-3-phosphoethanolamine (R03417, EC 3.1.1.5). Catalysed by lysophospholipase II: 101261789, 101243765, 101266950, 101264846.
- Phosphatidylethanolamine => Phosphatidylserine. Phosphatidylethanolamine + L-Serine <=> Phosphatidylserine + Ethanolamine (R07376, EC 2.7.8.29). Catalysed by phosphatidylserine synthase 2: 101251081, 101264518.
- CDP-diacylglycerol => Phosphatidylglycerophosphate. CDP-diacylglycerol + sn-Glycerol 3-phosphate <=> CMP + Phosphatidylglycerophosphate (R01801, EC 2.7.8.5). Catalysed by CDP-diacylglycerol---glycerol-3-phosphate 3-phosphatidyltransferase: 101255984, 101255486.
- Phosphatidylglycerophosphate => Phosphatidylglycerol. Phosphatidylglycerophosphate + H2O <=> Phosphatidylglycerol + Orthophosphate (R02029, EC 3.1.3.27). Catalysed by phosphatidylglycerophosphatase: 101261489, 101255115.
- Phosphatidylglycerol => 1,2-Diacyl-sn-glycerol + 1,2-Diacyl-sn-glycerol. Phosphatidylglycerol + H2O <=> 1,2-Diacyl-sn-glycerol + sn-Glycerol 3-phosphate (R02027, EC 3.1.4.3). Catalysed by phospholipase C: 101259566, 101248078, 101244700.
- CDP-diacylglycerol + Phosphatidylglycerol => Cardiolipin. Phosphatidylglycerol + CDP-diacylglycerol <=> Cardiolipin + CMP (R02030, EC 2.7.8.41). Catalysed by cardiolipin synthase (CMP-forming): 101257308.
- Monolysocardiolipin => Cardiolipin. Acyl-CoA + Monolysocardiolipin <=> CoA + Cardiolipin (R09037, EC 2.3.1.-). Catalysed by monolysocardiolipin acyltransferase: 101254534, 101267193; lysocardiolipin and lysophospholipid acyltransferase: 101261466, 101248193.
- CDP-diacylglycerol => 1-Phosphatidyl-D-myo-inositol. CDP-diacylglycerol + myo-Inositol <=> CMP + 1-Phosphatidyl-D-myo-inositol (R01802, EC 2.7.8.11). Catalysed by CDP-diacylglycerol--inositol 3-phosphatidyltransferase: 101255609.
- 1-Acylglycerophosphoinositol => 1-Phosphatidyl-D-myo-inositol. Acyl-CoA + 1-Acylglycerophosphoinositol <=> CoA + 1-Phosphatidyl-D-myo-inositol (R09034, EC 2.3.1.-). Catalysed by lysocardiolipin and lysophospholipid acyltransferase: 101261466, 101248193; lysophospholipid acyltransferase: 101262395, 101246167, 101249665; lysophosphatidic acid acyltransferase / lysophosphatidylinositol acyltransferase: 101249615, 101261177, 101251846.
- 1-Acyl-sn-glycero-3-phosphoserine => Phosphatidylserine. Acyl-CoA + 1-Acyl-sn-glycero-3-phosphoserine <=> CoA + Phosphatidylserine (R09035, EC 2.3.1.-). Catalysed by lysophospholipid acyltransferase: 101262395, 101246167, 101249665.
- 1-Acyl-sn-glycero-3-phosphoglycerol => Phosphatidylglycerol. Acyl-CoA + 1-Acyl-sn-glycero-3-phosphoglycerol <=> CoA + Phosphatidylglycerol (R09036, EC 2.3.1.-). Catalysed by lysophosphatidylcholine acyltransferase / lyso-PAF acetyltransferase: 101267740, 101251880; lysocardiolipin and lysophospholipid acyltransferase: 101261466, 101248193; lysophospholipid acyltransferase: 101262395, 101246167, 101249665.
- L-Serine => Ethanolamine. L-Serine <=> Ethanolamine + CO2 (R12757, EC 4.1.1.-). Catalysed by serine decarboxylase: 101262912.

[Modules complete in this genome]
- Phosphatidylethanolamine (PE) biosynthesis, ethanolamine => PE (M00092)
